Pathway: Monobactam biosynthesis - Streptobacillus moniliformis
KEGG pathway smf00261
Organism: Streptobacillus moniliformis (Prokaryotes > Bacteria > Fusobacteriota > Streptobacillus)
Genes are placed on KEGG's reference pathway by orthology. The organism may not use every step.
Only part of this genome's gene assignments is listed here.
Class: Metabolism > Biosynthesis of other secondary metabolites

Reactions:
* L-Aspartate => 4-Phospho-L-aspartate. ATP + L-Aspartate <=> ADP + 4-Phospho-L-aspartate (R00480, EC 2.7.2.4). Catalysed by aspartate kinase: Smon_1002.
* Pyruvate + L-Aspartate 4-semialdehyde => (2S,4S)-4-Hydroxy-2,3,4,5-tetrahydrodipicolinate. L-Aspartate 4-semialdehyde + Pyruvate <=> (2S,4S)-4-Hydroxy-2,3,4,5-tetrahydrodipicolinate + H2O (R10147, EC 4.3.3.7). Catalysed by 4-hydroxy-tetrahydrodipicolinate synthase: Smon_0999.
* (2S,4S)-4-Hydroxy-2,3,4,5-tetrahydrodipicolinate => 2,3,4,5-Tetrahydrodipicolinate. 2,3,4,5-Tetrahydrodipicolinate + NAD+ + H2O <=> (2S,4S)-4-Hydroxy-2,3,4,5-tetrahydrodipicolinate + NADH + H+ (R04198, EC 1.17.1.8). Catalysed by 4-hydroxy-tetrahydrodipicolinate reductase: Smon_1005.
* (2S,4S)-4-Hydroxy-2,3,4,5-tetrahydrodipicolinate => 2,3,4,5-Tetrahydrodipicolinate. 2,3,4,5-Tetrahydrodipicolinate + NADP+ + H2O <=> (2S,4S)-4-Hydroxy-2,3,4,5-tetrahydrodipicolinate + NADPH + H+ (R04199, EC 1.17.1.8). Catalysed by 4-hydroxy-tetrahydrodipicolinate reductase: Smon_1005.

Other genes on the map:
* Smon_0997: aspartate-semialdehyde dehydrogenase [K00133; EC 1.2.1.11]
